Energy Metabolism in Albimonas donghaensis DSM 17890
Subsystem of EMBL GEMs Albimonas donghaensis DSM 17890, a genome-scale metabolic model of Albimonas donghaensis DSM 17890. It holds 3 reactions and 2 genes.
The model file names no subsystems; reactions are grouped by the subsystem or pathway that their identifiers have in BiGG, VMH, KEGG or MetaCyc, so a group may be only a fragment of its pathway.

reaction | equation | compartment | EC | gene rule | PMID
FERIRDe: Quinon:iron(III) oxidoreductase | 2 Fe3+ [extracellular space] + Ubiquinol [cytosol] -> 2 Fe2+ [extracellular space] + 2 H+ [extracellular space] + Ubiquinone [cytosol] | several | - | - | -
NADHDH: NADH dehydrogenase | 3 H+ [cytosol] + NADH [cytosol] + Ubiquinone [cytosol] -> NAD+ [cytosol] + 2 H+ [extracellular space] + Ubiquinol [cytosol] | several | - | BLV24_RS10285 | -
SUCD3: Succinate dehydrogenase cytochrome b | FADH2 + Ubiquinone -> FAD + Ubiquinol | cytosol | - | BLV24_RS09625 | -